One subsystem of EMBL GEMs Photobacterium marinum AK15, a genome-scale metabolic model of Photobacterium marinum AK15: 3 reactions and 3 genes.
The model file names no subsystems; reactions are grouped by the subsystem or pathway that their identifiers have in BiGG, VMH, KEGG or MetaCyc, so a group may be only a fragment of its pathway.

- CMP + CTP ⇌ 2 CDP in the cytosol. Adenylate kinase, encoded by WP_007461690.1.
- CTP + DCMP ⇌ CDP + DCDP in the cytosol. Adenylate kinase, encoded by WP_007461690.1.
- ATP + H+ + Sulfate → Adenosine 5'-phosphosulfate + Diphosphate in the cytosol. Sulfate adenylyltransferase (EC 2.7.7.4), encoded by WP_007466434.1 and WP_007466438.1.

Subsystem: Nucleotides